Protein homeostasis > proteolysis > metallopeptidase activities > carboxypeptidase activities > M28-class carboxypeptidase
Oryza alta, MapMan bin assignment (PLAZA 5.0)

Identifier: 19.4.5.7.3
Parent bin: Protein homeostasis > proteolysis > metallopeptidase activities > carboxypeptidase activities

Genes assigned to this bin (15):
- GWHGAZTO043281
- GWHGAZTO004960
- GWHGAZTO057320
- GWHGAZTO004999
- GWHGAZTO080173
- GWHGAZTO090809
- GWHGAZTO057319
- GWHGAZTO030523
- GWHGAZTO076932
- GWHGAZTO057293
- GWHGAZTO027060
- GWHGAZTO057292
- GWHGAZTO005000
- GWHGAZTO027061
- GWHGAZTO004961
